RNA biosynthesis > RNA polymerase II-dependent transcription > transcription co-activation > TAF module shared with SAGA/TFIId complexes > component TAF12
Miscanthus sinensis, MapMan bin assignment (PLAZA 5.0)

Identifier: 15.3.4.1.5
Parent bin: RNA biosynthesis > RNA polymerase II-dependent transcription > transcription co-activation > TAF module shared with SAGA/TFIId complexes

Genes assigned to this bin (4):
Misin06G328500, Misin05G331400, Misin06G322300, Misin05G339800
